Terpenoid backbone biosynthesis in Treponema peruense
Subsystem of 2787628.3 (emmamglass/ProbioticsAndWomensHealth), a genome-scale metabolic model of Treponema peruense. It holds 13 reactions and 9 genes.
The model file names no subsystems; reactions are grouped by the subsystem or pathway that their identifiers have in BiGG, VMH, KEGG or MetaCyc, so a group may be only a fragment of its pathway.
Identifiers like tsu:Tresu_1203 are KEGG genes, often of other species, which seem to stand in for this genome's matching genes.

1. 1-Deoxy-D-xylulose-5-phosphate isomeroreductase (rxn19646_c), EC 1.1.1.267
   NADP + 2-C-methyl-D-erythritol4-phosphate ⇌ NADPH + 1-deoxy-D-xylulose5-phosphate + H+  (cytosol)
   Genes: tsu:Tresu_1203

2. Cdp-Me Kinase (rxn27525_c), EC 2.7.1.148
   4--cytidine5-diphospho-2-C-methyl-D-erythritol + ATP ⇌ 2-phospho-4--cytidine5-diphospho-2-C-methyl-D-erythritol + ADP + H+  (cytosol)
   Genes: tsu:Tresu_1826

3. (E)-4-hydroxy-3-methylbut-2-en-1-yl-diphosphate:oxidized ferredoxin (rxn32619_c), EC 1.17.7.1
   2-C-methyl-D-erythritol2-4-cyclodiphosphate + 2 H+ + 2 Reducedferredoxin ⇌ 1-Hydroxy-2-methyl-2-butenyl 4-diphosphate + H2O + 2 Oxidizedferredoxin  (cytosol)
   Genes: tsu:Tresu_1432

4. (E)-4-hydroxy-3-methylbut-2-en-1-yl diphosphate reductase (rxn26481_c), EC 1.17.1.2
   NADH + H+ + 1-Hydroxy-2-methyl-2-butenyl 4-diphosphate → DMAPP + H2O + NAD  (cytosol)
   Genes: sth:STH1670 or tsu:Tresu_0906

5. Isopentenyl-diphosphate delta3-delta2-isomerase (rxn00830_c), EC 5.3.3.2
   Isopentenyldiphosphate ⇌ DMAPP  (cytosol)

6. (E)-4-hydroxy-3-methylbut-2-en-1-yl diphosphate reductase (rxn19956_c), EC 1.17.1.2
   NADPH + H+ + 1-Hydroxy-2-methyl-2-butenyl 4-diphosphate → H2O + NADP + Isopentenyldiphosphate  (cytosol)
   Genes: sth:STH1670 or tsu:Tresu_0906

7. (2E,6E)-Farnesyl-Diphosphate:Isopentenyl-Diphosphate Farnesyltranstransferase (Adding 5 Isopentenyl Units) (rxn09037_c), EC 2.5.1.90
   5 Isopentenyldiphosphate + Farnesyldiphosphate → Farnesylfarnesylgeraniol + 5 PPi + 5 H+  (cytosol)
   Genes: tde:TDE1537

8. Di-Trans,Poly-Cis-Decaprenyl-Diphosphate:Isopentenyl-Diphosphate (rxn32376_c), EC 2.5.1.31
   trans,trans,cis-Geranylgeranyl diphosphate + 7 Isopentenyldiphosphate → 7 PPi + 7 H+ + Bactoprenyl diphosphate  (cytosol)
   Genes: tsu:Tresu_1205

9. Heppp Synthase (rxn29019_c), EC 2.5.1.30
   4 Isopentenyldiphosphate + Farnesyldiphosphate → all-trans-Heptaprenyl diphosphate + 4 PPi + 4 H+  (cytosol)
   Genes: tbe:Trebr_2393

10. Farnesyl Pyrophosphate Synthetase (rxn19730_c), EC 2.5.1.10
   Geranyldiphosphate + Isopentenyldiphosphate → PPi + H+ + Farnesyldiphosphate  (cytosol)

11. Isopentenyl Phosphate Kinase (rxn20839_c), EC 2.7.4.-, 2.7.4.26
   Isopentenyl phosphate + ATP + H+ ⇌ ADP + Isopentenyldiphosphate  (cytosol)

12. 2-C-methyl-D-erythritol 2,4-cyclodiphosphate synthase (rxn28646_c), EC 4.6.1.12
   CMP + 2-C-methyl-D-erythritol2-4-cyclodiphosphate → 2-phospho-4--cytidine5-diphospho-2-C-methyl-D-erythritol  (cytosol)
   Genes: tsu:Tresu_2226

13. (R)-Mevalonate:NADP+ oxidoreductase (CoA acylating) (rxn16887_c), EC 1.1.1.34
   Mevalonic acid + 2 NADP + CoA ⇌ 2 NADPH + 2 H+ + HMG-CoA  (cytosol)

Genes: tsu:Tresu_1203, tde:TDE1537, tsu:Tresu_1205, tsu:Tresu_1826, tsu:Tresu_1432, tbe:Trebr_2393, sth:STH1670, tsu:Tresu_0906, tsu:Tresu_2226